A KEGG organism pathway
Organism: Marinobacterium sediminicola (Prokaryotes > Bacteria > other Gammaproteobacteria > Marinobacterium)
Projected from a reference pathway through KEGG orthologs, so not all of it need apply to this organism.

Genes
* rnc (LN244_03670): ribonuclease III [K03685; EC 3.1.26.3]
* orn (LN244_03430): oligoribonuclease [K13288; EC 3.1.-.-]

This pathway is Ribosome biogenesis in eukaryotes - Marinobacterium sediminicola.
KEGG pathway msec03008
Class: Genetic Information Processing > Translation
